Lysine biosynthesis II

Organism: Solanum lycopersicum
Source: Plant Reactome R-SLY-1119283; GO: obsolete L-lysine biosynthetic process via diaminopimelate and L-2-acetamido-6-oxoheptanedioate (GO:0033360)

Inferred computationally, by protein orthology, from the curated rice pathway; names of forms and residue numbers follow that pathway's proteins.

Parent pathway: Amino acid biosynthesis

Steps in order:

Step 1: aspartate kinase
Inputs: L-Asp + ATP
Outputs: L-aspartyl-4-phosphate + ADP
Takes place in: cytosol
Enzyme or catalyst: aspartate kinase, aspartate kinase activity (EC 2.7.2.4)
Where:
  L-Asp = L-aspartate(1-)
  L-aspartyl-4-phosphate = 4-phospho-L-aspartic acid
  aspartate kinase = any of LOC101258399, Homologues of bifunctional aspartokinase/homoserine dehydrogenase (LOC_OS08G25390.1)
  Homologues of bifunctional aspartokinase/homoserine dehydrogenase (LOC_OS08G25390.1) = any of LOC101258465, LOC101264587
Next: step 2
Leads on, in another pathway, to: aspartate-semialdehyde dehydrogenase plastidic (in Lysine biosynthesis VI)

Step 2: aspartate-semialdehyde dehydrogenase
Inputs: L-aspartyl-4-phosphate + NADPH + H+
Outputs: L-aspartate-semialdehyde + NADP+ + Pi
Takes place in: cytosol
Enzyme or catalyst: aspartate-semialdehyde dehydrogenase, aspartate-semialdehyde dehydrogenase (NADP+) activity (EC 1.2.1.11)
Where:
  L-aspartate-semialdehyde = L-aspartic 4-semialdehyde
  aspartate-semialdehyde dehydrogenase = any of NAGPR, LOC101258686
Next: step 3
Leads on, in another pathway, to: homoserine dehydrogenase (in Homoserine biosynthesis)

Step 3: dihydrodipicolinate synthase
Inputs: L-aspartate-semialdehyde + PYR
Outputs: L-2,3-dihydrodipicolinate + 2 H2O
Takes place in: cytosol
Enzyme or catalyst: Homologues of dihydrodipicolinate synthase (LOC_OS04G48540.1), 4-hydroxy-tetrahydrodipicolinate synthase activity (EC 4.3.3.7)
Where:
  PYR = pyruvate
  L-2,3-dihydrodipicolinate = (S)-2,3-dihydrodipicolinic acid
  Homologues of dihydrodipicolinate synthase (LOC_OS04G48540.1) = any of LOC101250089, Solyc10g083110.2
Next: step 4
Leads on, in another pathway, to: dihydrodipicolinate reductase plastidic (in Lysine biosynthesis VI)

Step 4: dihydrodipicolinate reductase
Inputs: L-2,3-dihydrodipicolinate + NAD(P)H + H+
Outputs: tetrahydrodipicolinate + NAD(P)+
Takes place in: cytosol
Enzyme or catalyst: dihydrodipicolinate reductase, 4-hydroxy-tetrahydrodipicolinate reductase activity (EC 1.17.1.8)
Where:
  NAD(P)H = any of NADH, NADPH
  tetrahydrodipicolinate = (S)-2,3,4,5-tetrahydrodipicolinate(2-)
  NAD(P)+ = any of NAD+, NADP+
  dihydrodipicolinate reductase = any of LOC101265206, NAGPR, LOC101253321, LOC101252442, Homologues of glyceraldehyde-3-phosphate dehydrogenase (LOC_OS04G40950.1), LOC101256813, Homologues of glyceraldehyde-3-phosphate dehydrogenase (LOC_OS08G03290.1)
  Homologues of glyceraldehyde-3-phosphate dehydrogenase (LOC_OS04G40950.1) = any of LOC101249641, Solyc01g098950.2, GAPC2, LOC101255800, Solyc03g111010.3
  Homologues of glyceraldehyde-3-phosphate dehydrogenase (LOC_OS08G03290.1) = any of LOC101249641, Solyc01g098950.2, GAPC2, LOC101255800, Solyc03g111010.3
Leads on, in another pathway, to: diaminopimelate aminotransferase plastidic (in Lysine biosynthesis VI)

Members (16): GAPC2, LOC101249641, LOC101250089, LOC101252442, LOC101253321, LOC101255800, LOC101256813, LOC101258399, LOC101258465, LOC101258686, LOC101264587, LOC101265206, NAGPR, Solyc01g098950.2, Solyc03g111010.3, Solyc10g083110.2